Secondary metabolism > terpenoids > carotenoid biosynthesis > xanthophylls > carotenoid hydroxylase activities > carotenoid beta-ring hydroxylase (LUT5)
Carica papaya, MapMan bin assignment (PLAZA 5.0)

Identifier: 9.1.6.2.1.2
Parent bin: Secondary metabolism > terpenoids > carotenoid biosynthesis > xanthophylls > carotenoid hydroxylase activities

Genes assigned to this bin (1):
- Cpa.g.sc123.12
